MapMan bin: Coenzyme metabolism > tetrahydrofolate metabolism > tetrahydrofolate (THF) interconversions > 5-formyl-THF cycloligase
Species: Eragrostis curvula
Database: MapMan bin assignment (PLAZA 5.0)
Identifier: 7.5.7.5
Parent bin: Coenzyme metabolism > tetrahydrofolate metabolism > tetrahydrofolate (THF) interconversions

Genes assigned to this bin (2):
- EJB05_11574
- EJB05_11602
